Organism: Cyanidioschyzon merolae
Source: MapMan bin assignment (Mercator4 X4, Ensembl Plants 39)

Genes assigned to this bin (12):
- CYME_CMR284C (similar to arsenite translocating ATPase)
- CYME_CMQ308C (hypothetical protein, conserved)
- CYME_CMO164C (similar to acylphosphatase)
- CYME_CMT119C (inorganic pyrophosphatase fused with fructose-1,6-bisphosphatase)
- CYME_CMM006C (hypothetical protein)
- CYME_CMM146C (probable inosine triphosphatase)
- CYME_CMC141C (bis(5'-adenosyl)-triphosphatase)
- CYME_CMR255C (probable inorganic pyrophosphatase precursor)
- CYME_CMG119C (similar to histidine triad protein)
- CYME_CMH190C (similar to histidine triad protein)
- CYME_CMQ243C (N-ethylmaleimide sensitive fusion protein)
- CYME_CMN138C (probable AAA protein spastin)

MapMan bin: Enzyme classification > EC_3 hydrolases > EC_3 > 6 hydrolase acting on acid anhydride
Identifier: 50.3.6
Parent bin: Enzyme classification > EC_3 hydrolases
